Organism: Carica papaya
Source: MapMan bin assignment (PLAZA 5.0)

Genes assigned to this bin (2):
- Cpa.g.sc1936.1
- Cpa.g.sc121.6

MapMan bin: DNA damage response > homologous recombination repair (HR) > Smc5-Smc6 complex > NSE2-SMC5-SMC6 subcomplex > component SMC6
Identifier: 14.3.6.1.2
Parent bin: DNA damage response > homologous recombination repair (HR) > Smc5-Smc6 complex > NSE2-SMC5-SMC6 subcomplex
